Organism: Eutrema salsugineum. Proteins placed by automatic annotation (unreviewed entries).

Sub-pathway: glutaryl-CoA from L-lysine
Step 6 of 6: dihydrolipoyllysine-residue succinyltransferase (EC 2.3.1.61). Genes: EUTSA_v10007517mg (V4KWC9), EUTSA_v10013473mg (V4KY61), EUTSA_v10025546mg (V4MDS1)
  N(6)-[(R)-dihydrolipoyl]-L-lysyl-[protein] + succinyl-CoA = N(6)-[(R)-S(8)-succinyldihydrolipoyl]-L-lysyl-[protein] + CoA [RHEA:15213]

Not placed at a step:
Other members. Genes: EUTSA_v10024287mg (V4LT95)

Pathway: L-lysine degradation via saccharopine pathway (amino-acid degradation) in Eutrema salsugineum.
